Organism: Actinomyces marmotae. Proteins placed by automatic annotation (unreviewed entries).

Member: enoyl-[acyl-carrier-protein] reductase (NADH) (EC 1.3.1.9). Genes: HPC72_04465 (A0A6M8B9P0)
  a 2,3-saturated acyl-[ACP] + NAD(+) = a (2E)-enoyl-[ACP] + NADH + H(+) [RHEA:10240]

Pathway: mycolic acid biosynthesis (lipid metabolism) in Actinomyces marmotae.
